Murein Recycling in Thiobacillus denitrificans RG
Subsystem of EMBL GEMs Thiobacillus denitrificans RG, a genome-scale metabolic model of Thiobacillus denitrificans RG. It holds 28 reactions and 21 genes.
The model file names no subsystems; reactions are grouped by the subsystem or pathway that their identifiers have in BiGG, VMH, KEGG or MetaCyc, so a group may be only a fragment of its pathway.

1. D alanine D alanine dipeptidase (ALAALAD_1), EC 3.4.13.22
   D-Alanyl-D-alanine + H2O -> 2 D-Alanine  (periplasm)

2. Murein D,D-endopeptidase (murein5px4p) (periplasm) (MDDEP3pp)
   H2O + Two disacharide linked murein units, pentapeptide crosslinked tetrapeptide (A2pm->D-ala) (middle of chain) -> Two linked disacharide pentapeptide and tetrapeptide murein units (uncrosslinked, middle of chain)  (periplasm)
   Genes: WP_059756011.1 or WP_082708732.1

3. Murein D,D-endopeptidase (murein4px4px4p) (periplasm) (MDDEP4pp)
   H2O + Three disacharide linked murein units (tetrapeptide crosslinked tetrapeptide (A2pm->D-ala) & tetrapeptide corsslinked tetrapeptide (A2pm->D-ala)) (middle of chain) -> Three disacharide linked murein units (tetrapeptide crosslinked tetrapeptide (A2pm->D-ala), one uncrosslinked tetrapaptide) (middle of chain)  (periplasm)
   Genes: WP_059756011.1 or WP_082708732.1

4. Murein lytic transglycosylase (murein4px4p4p) (periplasm) (MLTGY4pp)
   Three disacharide linked murein units (tetrapeptide crosslinked tetrapeptide (A2pm->D-ala), one uncrosslinked tetrapaptide) (middle of chain) -> N-Acetyl-D-glucosamine(anhydrous)N-Acetylmuramyl-tetrapeptide + Two disacharide linked murein units, tetrapeptide corsslinked tetrapeptide (A2pm->D-ala) (middle of chain)  (periplasm)
   Genes: WP_059751089.1 or WP_059752276.1 or WP_059755982.1 or WP_059756947.1 or WP_059757071.1 or WP_082708663.1

5. N-Acetyl-D-glucosamine(anhydrous)N-Acetylmuramyl-tetrapeptide amidase (periplasm) (AGM4PApp)
   N-Acetyl-D-glucosamine(anhydrous)N-Acetylmuramyl-tetrapeptide + H2O -> L-alanine-D-glutamate-meso-2,6-diaminoheptanedioate-D-alanine + N-Acetyl-D-glucosamine(anhydrous)N-Acetylmuramic acid  (periplasm)
   Genes: WP_059757597.1

6. Tetrapeptide (LalaDgluMdapDala) transport via ABC system (periplasm) (4PEPTabcpp)
   ATP [cytosol] + H2O [cytosol] + L-alanine-D-glutamate-meso-2,6-diaminoheptanedioate-D-alanine [periplasm] -> L-alanine-D-glutamate-meso-2,6-diaminoheptanedioate-D-alanine [cytosol] + ADP [cytosol] + H+ [cytosol] + Phosphate [cytosol]

7. UDP-N-acetylmuramate:L-alanyl-gamma-D-glutamyl-meso-diaminopimelate-D-alanine ligase (UM4PL)
   L-alanine-D-glutamate-meso-2,6-diaminoheptanedioate-D-alanine + ATP + UDP-N-acetylmuramate -> ADP + H+ + Phosphate + UDP-N-acetylmuramoyl-L-alanyl-D-gamma-glutamyl-meso-2,6-diaminopimelate-D-alanine  (cytosol)
   Genes: WP_059753882.1

8. UDP-N-acetylmuramoyl-L-alanyl-D-gamma-glutamyl-meso-2,6-diaminopimelate-D-alanine L,D-carboxypeptidase (UM4PCP)
   H2O + UDP-N-acetylmuramoyl-L-alanyl-D-gamma-glutamyl-meso-2,6-diaminopimelate-D-alanine -> D-Alanine + UDP-N-acetylmuramoyl-L-alanyl-D-gamma-glutamyl-meso-2,6-diaminopimelate  (cytosol)

9. GlcNAc-anhMurNAc transport in via proton symport (periplasm) (AGMt2pp)
   N-Acetyl-D-glucosamine(anhydrous)N-Acetylmuramic acid [periplasm] + H+ [periplasm] -> N-Acetyl-D-glucosamine(anhydrous)N-Acetylmuramic acid [cytosol] + H+ [cytosol]
   Genes: WP_059753254.1

10. N-Acetyl-D-glucosamine(anhydrous)N-Acetylmuramyl beta -1,4-N-acetylglucosaminidase (AGMH)
   N-Acetyl-D-glucosamine(anhydrous)N-Acetylmuramic acid + H2O -> N-Acetyl-D-glucosamine + 1,6-anhydrous-N-Acetylmuramate  (cytosol)
   Genes: WP_059758220.1 or WP_082708339.1

11. N-acetylglucosamine kinase (ACGAMK), EC 2.7.1.59
   N-Acetyl-D-glucosamine + ATP -> N-Acetyl-D-glucosamine 6-phosphate + ADP + H+  (cytosol)

12. 1,6-anhydrous-N-Acetylmuramate kinase (ANHMK)
   1,6-anhydrous-N-Acetylmuramate + ATP + H2O -> N-acetylmuramate 6-phosphate + ADP + H+  (cytosol)
   Genes: WP_059751958.1

13. GlcNAc-anhMurNAc tetrapeptide transport in via proton symport (periplasm) (AGM4Pt2pp)
   N-Acetyl-D-glucosamine(anhydrous)N-Acetylmuramyl-tetrapeptide [periplasm] + H+ [periplasm] -> N-Acetyl-D-glucosamine(anhydrous)N-Acetylmuramyl-tetrapeptide [cytosol] + H+ [cytosol]
   Genes: WP_059753254.1

14. N-Acetyl-D-glucosamine(anhydrous)N-Acetylmuramyl-tetrapeptide amidase (AGM4PA)
   N-Acetyl-D-glucosamine(anhydrous)N-Acetylmuramyl-tetrapeptide + H2O -> L-alanine-D-glutamate-meso-2,6-diaminoheptanedioate-D-alanine + N-Acetyl-D-glucosamine(anhydrous)N-Acetylmuramic acid  (cytosol)
   Genes: WP_059758368.1

15. N-Acetyl-D-glucosamine(anhydrous)N-Acetylmuramyl-tetrapeptide beta -1,4-N-acetylglucosaminidase (AGM4PH)
   N-Acetyl-D-glucosamine(anhydrous)N-Acetylmuramyl-tetrapeptide + H2O -> N-Acetyl-D-glucosamine + 1,6-anhydrous-N-Acetylmuramyl-tetrapeptide  (cytosol)
   Genes: WP_059758220.1 or WP_082708339.1

16. Anhydrous-N-Acetylmuramyl-tetrapeptide amidase (AM4PA)
   1,6-anhydrous-N-Acetylmuramyl-tetrapeptide + H2O -> L-alanine-D-glutamate-meso-2,6-diaminoheptanedioate-D-alanine + 1,6-anhydrous-N-Acetylmuramate  (cytosol)
   Genes: WP_059758368.1

17. Murein D,D-endopeptidase (murein4px4p) (periplasm) (MDDEP1pp)
   H2O + Two disacharide linked murein units, tetrapeptide corsslinked tetrapeptide (A2pm->D-ala) (middle of chain) -> Two linked disacharide tetrapeptide murein units (uncrosslinked, middle of chain)  (periplasm)
   Genes: WP_059756011.1 or WP_082708732.1

18. Murein lytic transglycosylase (murein4p4p) (periplasm) (MLTGY1pp)
   Two linked disacharide tetrapeptide murein units (uncrosslinked, middle of chain) -> 2 N-Acetyl-D-glucosamine(anhydrous)N-Acetylmuramyl-tetrapeptide  (periplasm)
   Genes: WP_059751089.1 or WP_059752276.1 or WP_059755982.1 or WP_059756947.1 or WP_059757071.1 or WP_082708663.1

19. Murein L,D-endopeptidase (murein5px3p) (periplasm) (MLDEP2pp)
   H2O + Two disacharide linked murein units, pentapeptide corsslinked tripeptide (A2pm->A2pm) (middle of chain) -> Two linked disacharide pentapeptide and tripeptide murein units (uncrosslinked, middle of chain)  (periplasm)
   Genes: WP_059751851.1 or WP_059751954.1 or WP_059752180.1 or WP_059752374.1 or WP_059752450.1 or WP_059752834.1

20. Murein lytic transglycosylase (murein4p3p) (periplasm) (MLTGY2pp)
   Two linked disacharide tetrapeptide and tripeptide murein units (uncrosslinked, middle of chain) -> N-Acetyl-D-glucosamine(anhydrous)N-Acetylmuramyl-tripeptide + N-Acetyl-D-glucosamine(anhydrous)N-Acetylmuramyl-tetrapeptide  (periplasm)
   Genes: WP_059751089.1 or WP_059752276.1 or WP_059755982.1 or WP_059756947.1 or WP_059757071.1 or WP_082708663.1

21. N-Acetyl-D-glucosamine(anhydrous)N-Acetylmuramyl-tripeptide amidase (periplasm) (AGM3PApp)
   N-Acetyl-D-glucosamine(anhydrous)N-Acetylmuramyl-tripeptide + H2O -> L-alanine-D-glutamate-meso-2,6-diaminoheptanedioate + N-Acetyl-D-glucosamine(anhydrous)N-Acetylmuramic acid  (periplasm)
   Genes: WP_059757597.1

22. Tripeptide (LalaDgluMdap) transport via ABC system (periplasm) (3PEPTabcpp)
   ATP [cytosol] + H2O [cytosol] + L-alanine-D-glutamate-meso-2,6-diaminoheptanedioate [periplasm] -> L-alanine-D-glutamate-meso-2,6-diaminoheptanedioate [cytosol] + ADP [cytosol] + H+ [cytosol] + Phosphate [cytosol]

23. UDP-N-acetylmuramate:L-alanyl-gamma-D-glutamyl-meso-diaminopimelate ligase (UM3PL)
   L-alanine-D-glutamate-meso-2,6-diaminoheptanedioate + ATP + UDP-N-acetylmuramate -> ADP + H+ + Phosphate + UDP-N-acetylmuramoyl-L-alanyl-D-gamma-glutamyl-meso-2,6-diaminopimelate  (cytosol)
   Genes: WP_059753882.1

24. GlcNAc-anhMurNAc tripeptide transport in via proton symport (periplasm) (AGM3Pt2pp)
   N-Acetyl-D-glucosamine(anhydrous)N-Acetylmuramyl-tripeptide [periplasm] + H+ [periplasm] -> N-Acetyl-D-glucosamine(anhydrous)N-Acetylmuramyl-tripeptide [cytosol] + H+ [cytosol]
   Genes: WP_059753254.1

25. N-Acetyl-D-glucosamine(anhydrous)N-Acetylmuramyl-tripeptide amidase (AGM3PA)
   N-Acetyl-D-glucosamine(anhydrous)N-Acetylmuramyl-tripeptide + H2O -> L-alanine-D-glutamate-meso-2,6-diaminoheptanedioate + N-Acetyl-D-glucosamine(anhydrous)N-Acetylmuramic acid  (cytosol)
   Genes: WP_059758368.1

26. N-Acetyl-D-glucosamine(anhydrous)N-Acetylmuramyl-tripeptide beta -1,4-N-acetylglucosaminidase (AGM3PH)
   N-Acetyl-D-glucosamine(anhydrous)N-Acetylmuramyl-tripeptide + H2O -> N-Acetyl-D-glucosamine + 1,6-anhydrous-N-Acetylmuramyl-tripeptide  (cytosol)
   Genes: WP_059758220.1 or WP_082708339.1

27. Anhydrous-N-Acetylmuramyl-tripeptide amidase (AM3PA)
   1,6-anhydrous-N-Acetylmuramyl-tripeptide + H2O -> L-alanine-D-glutamate-meso-2,6-diaminoheptanedioate + 1,6-anhydrous-N-Acetylmuramate  (cytosol)
   Genes: WP_059758368.1

28. Murein lytic transglycosylase (murein3p3p) (periplasm) (MLTGY3pp)
   Two linked disacharide tripeptide murein units (uncrosslinked, middle of chain) -> 2 N-Acetyl-D-glucosamine(anhydrous)N-Acetylmuramyl-tripeptide  (periplasm)
   Genes: WP_059751089.1 or WP_059752276.1 or WP_059755982.1 or WP_059756947.1 or WP_059757071.1 or WP_082708663.1